Organism: Salvia miltiorrhiza Bunge
Source: RedsageCyc enzyme list, placed on PMN pathways by enzyme name (computationally predicted pathway/genome database)

Steps:
1. ammonium + L-glutamate + ATP => H+ + L-glutamine + ADP + phosphate (EC 6.3.1.2)
   enzyme: glutamine synthetase, encoded by SMIL_00026236, SMIL_00030059, SMIL_00017355, SMIL_00026526, SMIL_00000070, SMIL_00003981, SMIL_00018423, SMIL_00014155, SMIL_00025085, SMIL_00018892, SMIL_00011231
2. 2-oxoglutarate + L-glutamine + 2 reduced ferredoxin [iron-sulfur] cluster + 2 H+ => 2 L-glutamate + 2 oxidized ferredoxin [iron-sulfur] cluster (EC 1.4.7.1)
   enzyme: glutamate dehydrogenase (ferredoxin), encoded by SMIL_00024310, SMIL_00014697

Genes (13): SMIL_00026236, SMIL_00030059, SMIL_00017355, SMIL_00026526, SMIL_00000070, SMIL_00003981, SMIL_00018423, SMIL_00014155, SMIL_00025085, SMIL_00018892, SMIL_00011231, SMIL_00024310, SMIL_00014697

This is the pathway ammonia assimilation cycle II

Identifier: PWY-6964
Synonyms: GS/GOGAT pathway
Pathway class: Ammonia Assimilation
Part of: superpathway of ammonia assimilation (plants)
Evidence in the reference record: computational

Summary (from the reference record of this pathway):
The primary nitrogen assimilation routes in photosynthetic eukaryotes and prokaryotes are nitrogen fixation, nitrate assimilation, and ammonia assimilation. Ammonia is liberated by photorespiration, protein and amino acid metabolism, and the breakdown of nitrogen transport compounds. The rate of ammonia generation during photorespiration is about 10 times the rate of nitrate assimilation. The ammonia released from photorespiration is immediately re-assimilated via the ammonia assimilation cycle. The net result of this cycle is the conversion of one molecule of ammonia to one molecule of glutamate at the expense of one ATP molecule. The pathway includes two steps catalyzed by glutamine synthetase (GS) and glutamate synthase (also known as glutamine oxoglutarate aminotansferase or GOGAT), and thus is often referred to as the GS/GOGAT pathway. Two types of GOGAT are known in photosynthetic organisms - NADH-dependent, and ferredoxin-dependent. NADH-GOGAT is found in the nucleus of vascular plants, fungi, and diatoms (see ammonia assimilation cycle I). The ferredoxin-dependent enzyme is only found in Cyanobacteria and photosynthetic eukaryotes (this pathway). An NADPH-dependent version of GOGAT is found in non-photosynthetic bacteria and archaea (see ammonia assimilation cycle III).
